Membrane Lipid Metabolism in Roseospirillum parvum 930I
Subsystem of EMBL GEMs Roseospirillum parvum 930I, a genome-scale metabolic model of Roseospirillum parvum 930I. It holds 56 reactions and 25 genes.
The model file names no subsystems; reactions are grouped by the subsystem or pathway that their identifiers have in BiGG, VMH, KEGG or MetaCyc, so a group may be only a fragment of its pathway.

1. Acyl-CoA dehydrogenase (butanoyl-CoA), EC 1.3.99.3
   Butanoyl-CoA + FAD <-> Crotonoyl-CoA + FADH2  (cytosol)
   Genes: WP_092615888.1 or WP_092616284.1 or WP_092616973.1 or WP_092621158.1

2. 3-hydroxyacyl-CoA dehydratase (3-hydroxybutanoyl-CoA), EC 4.2.1.55
   (S)-3-Hydroxybutanoyl-CoA <-> Crotonoyl-CoA + H2O  (cytosol)
   Genes: WP_092614018.1 or WP_092615820.1 or WP_092619795.1

3. Acyl-CoA dehydrogenase (hexanoyl-CoA), EC 1.3.99.3
   FAD + Hexanoyl-CoA (n-C6:0CoA) <-> FADH2 + Trans-Hex-2-enoyl-CoA  (cytosol)
   Genes: WP_092615888.1 or WP_092616284.1 or WP_092616973.1 or WP_092621158.1

4. 3-hydroxyacyl-CoA dehydratase (3-hydroxyhexanoyl-CoA), EC 4.2.1.74
   (S)-3-Hydroxyhexanoyl-CoA <-> H2O + Trans-Hex-2-enoyl-CoA  (cytosol)
   Genes: WP_092614018.1 or WP_092615820.1 or WP_092619795.1

5. Acyl-CoA dehydrogenase (octanoyl-CoA), EC 1.3.99.3
   FAD + Octanoyl-CoA (n-C8:0CoA) <-> FADH2 + Trans-Oct-2-enoyl-CoA  (cytosol)
   Genes: WP_092616284.1 or WP_092616973.1 or WP_092621158.1

6. 3-hydroxyacyl-CoA dehydratase (3-hydroxyoctanoyl-CoA), EC 4.2.1.74
   (S)-3-Hydroxyoctanoyl-CoA <-> H2O + Trans-Oct-2-enoyl-CoA  (cytosol)
   Genes: WP_092614018.1 or WP_092615820.1 or WP_092619795.1

7. Acyl-CoA dehydrogenase (dodecanoyl-CoA), EC 1.3.99.3
   Dodecanoyl-CoA (n-C12:0CoA) + FAD -> Trans-Dodec-2-enoyl-CoA + FADH2  (cytosol)
   Genes: WP_092616284.1 or WP_092616973.1 or WP_092621158.1

8. 3-hydroxyacyl-CoA dehydratase (3-hydroxydodecanoyl-CoA), EC 4.2.1.74
   (S)-3-Hydroxydodecanoyl-CoA <-> Trans-Dodec-2-enoyl-CoA + H2O  (cytosol)
   Genes: WP_092614018.1 or WP_092615820.1 or WP_092619795.1

9. Acyl-CoA dehydrogenase (tetradecanoyl-CoA), EC 1.3.99.3
   FAD + Tetradecanoyl-CoA (n-C14:0CoA) <-> FADH2 + Trans-Tetradec-2-enoyl-CoA  (cytosol)
   Genes: WP_092616284.1 or WP_092616973.1 or WP_092621158.1

10. 3-cis-2-trans-enoyl-CoA isomerase, EC 5.3.3.8
   Tetradecenoyl-CoA (n-C14:1CoA) <-> Trans-Tetradec-2-enoyl-CoA  (cytosol)
   Genes: WP_092614018.1 or WP_092617692.1 or WP_092619795.1

11. 3-hydroxyacyl-CoA dehydratase (3-hydroxytetradecanoyl-CoA), EC 4.2.1.74
   (S)-3-Hydroxytetradecanoyl-CoA <-> H2O + Trans-Tetradec-2-enoyl-CoA  (cytosol)
   Genes: WP_092614018.1 or WP_092615820.1 or WP_092619795.1

12. Acyl-CoA dehydrogenase (octadecanoyl-CoA)
   FAD + Stearoyl-CoA (n-C18:0CoA) <-> FADH2 + Trans-Octadec-2-enoyl-CoA  (cytosol)
   Genes: WP_092616284.1 or WP_092616973.1 or WP_092621158.1

13. 3-cis-2-trans-enoyl-CoA isomerase, EC 5.3.3.8
   Octadecenoyl-CoA (n-C18:1CoA) <-> Trans-Octadec-2-enoyl-CoA  (cytosol)
   Genes: WP_092614018.1 or WP_092617692.1 or WP_092619795.1

14. 3-hydroxyacyl-CoA dehydratase (3-hydroxyoctadecanoyl-CoA), EC 4.2.1.134
   (S)-3-Hydroxyoctadecanoyl-CoA <-> H2O + Trans-Octadec-2-enoyl-CoA  (cytosol)
   Genes: WP_092614018.1 or WP_092619795.1

15. 3-cis-2-trans-enoyl-CoA isomerase, EC 5.3.3.8
   Hexadecenoyl-CoA (n-C16:1CoA) <-> Trans-Hexadec-2-enoyl-CoA  (cytosol)
   Genes: WP_092614018.1 or WP_092617692.1 or WP_092619795.1

16. Acyl-CoA dehydrogenase (hexadecanoyl-CoA), EC 1.3.99.3
   FAD + Palmitoyl-CoA (n-C16:0CoA) <-> FADH2 + Trans-Hexadec-2-enoyl-CoA  (cytosol)
   Genes: WP_092616284.1 or WP_092616973.1 or WP_092621158.1

17. 3-hydroxyacyl-CoA dehydratase (3-hydroxyhexadecanoyl-CoA), EC 4.2.1.74
   (S)-3-Hydroxyhexadecanoyl-CoA <-> H2O + Trans-Hexadec-2-enoyl-CoA  (cytosol)
   Genes: WP_092614018.1 or WP_092615820.1 or WP_092619795.1

18. Acetyl-CoA C-acetyltransferase, EC 2.3.1.9
   2 Acetyl-CoA <-> Acetoacetyl-CoA + CoA  (cytosol)
   Genes: WP_092616714.1

19. 3-hydroxyacyl-CoA dehydrogenase (acetoacetyl-CoA), EC 1.1.1.35
   Acetoacetyl-CoA + H+ + NADH <-> (S)-3-Hydroxybutanoyl-CoA + NAD+  (cytosol)
   Genes: WP_092614573.1 or WP_092615523.1

20. 3-hydroxyacyl-CoA dehydrogenase (acetoacetyl-CoA), EC 1.1.1.35
   (S)-3-Hydroxybutanoyl-CoA + NAD+ -> Acetoacetyl-CoA + H+ + NADH  (cytosol)
   Genes: WP_092617692.1 or WP_092618068.1

21. 3-ketoacyl-CoA thiolase, EC 2.3.1.9
   Acetoacetyl-CoA + CoA -> 2 Acetyl-CoA  (cytosol)
   Genes: WP_092615879.1

22. Acetyl-CoA C-acyltransferase (butanoyl-CoA) (r), EC 2.3.1.9
   Acetyl-CoA + Butanoyl-CoA <-> 3-Oxohexanoyl-CoA + CoA  (cytosol)
   Genes: WP_092616714.1

23. 3-hydroxyacyl-CoA dehydrogenase (3-oxohexanoyl-CoA), EC 1.1.1.35
   3-Oxohexanoyl-CoA + H+ + NADH <-> (S)-3-Hydroxyhexanoyl-CoA + NAD+  (cytosol)
   Genes: WP_092614573.1 or WP_092615523.1

24. 3-hydroxyacyl-CoA dehydrogenase (3-oxohexanoyl-CoA), EC 1.1.1.35
   (S)-3-Hydroxyhexanoyl-CoA + NAD+ -> 3-Oxohexanoyl-CoA + H+ + NADH  (cytosol)
   Genes: WP_092617692.1 or WP_092618068.1

25. Acetyl-CoA C-acyltransferase (hexanoyl-CoA) (r), EC 2.3.1.9
   Acetyl-CoA + Hexanoyl-CoA (n-C6:0CoA) <-> 3-Oxooctanoyl-CoA + CoA  (cytosol)
   Genes: WP_092616714.1

26. 3-hydroxyacyl-CoA dehydrogenase (3-oxooctanoyl-CoA), EC 1.1.1.35
   3-Oxooctanoyl-CoA + H+ + NADH <-> (S)-3-Hydroxyoctanoyl-CoA + NAD+  (cytosol)
   Genes: WP_092614573.1 or WP_092615523.1

27. 3-hydroxyacyl-CoA dehydrogenase (3-oxooctanoyl-CoA), EC 1.1.1.35
   (S)-3-Hydroxyoctanoyl-CoA + NAD+ -> 3-Oxooctanoyl-CoA + H+ + NADH  (cytosol)
   Genes: WP_092617692.1 or WP_092618068.1

28. Acetyl-CoA C-acyltransferase (octanoyl-CoA) (r), EC 2.3.1.9
   Acetyl-CoA + Octanoyl-CoA (n-C8:0CoA) <-> 3-Oxodecanoyl-CoA + CoA  (cytosol)
   Genes: WP_092616714.1

29. 3-hydroxyacyl-CoA dehydrogenase (3-oxodecanoyl-CoA), EC 1.1.1.35
   3-Oxodecanoyl-CoA + H+ + NADH <-> (S)-3-Hydroxydecanoyl-CoA + NAD+  (cytosol)
   Genes: WP_092614573.1 or WP_092615523.1

30. 3-hydroxyacyl-CoA dehydratase (3-hydroxydecanoyl-CoA), EC 4.2.1.74
   (S)-3-Hydroxydecanoyl-CoA <-> Trans-Dec-2-enoyl-CoA + H2O  (cytosol)
   Genes: WP_092614018.1 or WP_092615820.1 or WP_092619795.1

31. Acyl-CoA dehydrogenase (decanoyl-CoA), EC 1.3.99.3
   Decanoyl-CoA (n-C10:0CoA) + FAD <-> Trans-Dec-2-enoyl-CoA + FADH2  (cytosol)
   Genes: WP_092616284.1 or WP_092616973.1 or WP_092621158.1

32. 3-hydroxyacyl-CoA dehydrogenase (3-oxodecanoyl-CoA), EC 1.1.1.35
   (S)-3-Hydroxydecanoyl-CoA + NAD+ -> 3-Oxodecanoyl-CoA + H+ + NADH  (cytosol)
   Genes: WP_092617692.1 or WP_092618068.1

33. Acetyl-CoA C-acyltransferase (dodecanoyl-CoA) (r), EC 2.3.1.9
   Acetyl-CoA + Dodecanoyl-CoA (n-C12:0CoA) <-> 3-Oxotetradecanoyl-CoA + CoA  (cytosol)
   Genes: WP_092616714.1

34. 3-hydroxyacyl-CoA dehydrogenase (3-oxotetradecanoyl-CoA), EC 1.1.1.35
   3-Oxotetradecanoyl-CoA + H+ + NADH <-> (S)-3-Hydroxytetradecanoyl-CoA + NAD+  (cytosol)
   Genes: WP_092614573.1 or WP_092615523.1

35. 3-hydroxyacyl-CoA dehydrogenase (3-oxotetradecanoyl-CoA), EC 1.1.1.35
   (S)-3-Hydroxytetradecanoyl-CoA + NAD+ -> 3-Oxotetradecanoyl-CoA + H+ + NADH  (cytosol)
   Genes: WP_092617692.1 or WP_092618068.1

36. Acetyl-CoA C-acyltransferase (tetradecanoyl-CoA) (r), EC 2.3.1.9
   Acetyl-CoA + Tetradecanoyl-CoA (n-C14:0CoA) <-> 3-Oxohexadecanoyl-CoA + CoA  (cytosol)
   Genes: WP_092616714.1

37. 3-hydroxyacyl-CoA dehydrogenase (3-oxohexadecanoyl-CoA), EC 1.1.1.35
   3-Oxohexadecanoyl-CoA + H+ + NADH <-> (S)-3-Hydroxyhexadecanoyl-CoA + NAD+  (cytosol)
   Genes: WP_092614573.1 or WP_092615523.1

38. 3-hydroxyacyl-CoA dehydrogenase (3-oxohexadecanoyl-CoA), EC 1.1.1.35
   (S)-3-Hydroxyhexadecanoyl-CoA + NAD+ -> 3-Oxohexadecanoyl-CoA + H+ + NADH  (cytosol)
   Genes: WP_092617692.1 or WP_092618068.1

39. Acetyl-CoA acyltransferase (hexadecanoyl-CoA), (r)
   3-Oxooctadecanoyl-CoA + CoA <-> Acetyl-CoA + Palmitoyl-CoA (n-C16:0CoA)  (cytosol)
   Genes: WP_092616714.1

40. Acetyl-CoA carboxylase, EC 6.4.1.2
   Acetyl-CoA + ATP + Bicarbonate -> ADP + H+ + Malonyl-CoA + Phosphate  (cytosol)
   Genes: WP_092614416.1 and WP_092614419.1 and WP_092621028.1 and WP_092621216.1

41. Malonyl-CoA-ACP transacylase, EC 2.3.1.86
   Acyl carrier protein + Malonyl-CoA <-> CoA + Malonyl-[acyl-carrier protein]  (cytosol)
   Genes: WP_092618807.1

42. Fatty acid biosynthesis (n-C12:0)
   Acetoacetyl-ACP + 14 H+ + 4 Malonyl-[acyl-carrier protein] + 10 NADPH -> 4 Acyl carrier protein + 4 CO2 + Dodecanoyl-ACP (n-C12:0ACP) + 5 H2O + 10 NADP+  (cytosol)
   Genes: WP_092616948.1 and WP_092618803.1 and WP_092619140.1 and WP_092621698.1

43. Acetyl-CoA ACP transacylase, EC 2.3.1.86
   Acyl carrier protein + Acetyl-CoA <-> Acetyl-ACP + CoA  (cytosol)
   Genes: WP_092617144.1 or WP_092618803.1 or (WP_092617144.1 and WP_092618805.1)

44. Beta-ketoacyl-ACP synthase, EC 2.3.1.86
   Acetyl-ACP + H+ + Malonyl-[acyl-carrier protein] -> Acyl carrier protein + Acetoacetyl-ACP + CO2  (cytosol)
   Genes: WP_092617144.1 or WP_092618803.1

45. Fatty acid biosynthesis (n-C14:0)
   Acetoacetyl-ACP + 17 H+ + 5 Malonyl-[acyl-carrier protein] + 12 NADPH -> 5 Acyl carrier protein + 5 CO2 + 6 H2O + Myristoyl-ACP (n-C14:0ACP) + 12 NADP+  (cytosol)
   Genes: WP_092616948.1 and WP_092618803.1 and WP_092619140.1 and WP_092621698.1

46. Fatty acid biosynthesis (n-C16:0)
   Acetoacetyl-ACP + 20 H+ + 6 Malonyl-[acyl-carrier protein] + 14 NADPH -> 6 Acyl carrier protein + 6 CO2 + 7 H2O + 14 NADP+ + Palmitoyl-ACP (n-C16:0ACP)  (cytosol)
   Genes: WP_092616948.1 and WP_092618803.1 and WP_092619140.1 and WP_092621698.1

47. 3-hydroxy-myristoyl-ACP synthesis
   Dodecanoyl-ACP (n-C12:0ACP) + 2 H+ + Malonyl-[acyl-carrier protein] + NADPH -> (R)-3-Hydroxytetradecanoyl-[acyl-carrier protein] + Acyl carrier protein + CO2 + NADP+  (cytosol)
   Genes: WP_092618803.1 and WP_092619140.1

48. Beta-ketoacyl-ACP synthase (2), EC 2.3.1.180
   Acetyl-CoA + H+ + Malonyl-[acyl-carrier protein] -> Acetoacetyl-ACP + CO2 + CoA  (cytosol)
   Genes: WP_092617144.1 or WP_092618803.1

49. Malonyl-ACP decarboxylase, EC 4.1.1.87
   H+ + Malonyl-[acyl-carrier protein] -> Acetyl-ACP + CO2  (cytosol)
   Genes: WP_092617144.1 or WP_092618803.1

50. Acetyl-CoA C-acyltransferase (decanoyl-CoA) (r), EC 2.3.1.9
   3-Oxododecanoyl-CoA + CoA -> Acetyl-CoA + Decanoyl-CoA (n-C10:0CoA)  (cytosol)
   Genes: WP_092616714.1

51. CDP-Diacylglycerol pyrophostatase (Ecoli)
   H2O + 0.02 CDPdiacylglycerol (E coli) -> CMP + 2 H+ + 0.02 Phosphatidate (E.coli)  (cytosol)

52. CDP-Diacylglycerol synthetase (Ecoli)
   CTP + H+ + 0.02 Phosphatidate (E.coli) <-> Diphosphate + 0.02 CDPdiacylglycerol (E coli)  (cytosol)
   Genes: WP_092616929.1

53. 3-hydroxyacyl-CoA dehydrogenase (3-oxododecanoyl-CoA), EC 1.1.1.35
   3-Oxododecanoyl-CoA + H+ + NADH <-> (S)-3-Hydroxydodecanoyl-CoA + NAD+  (cytosol)
   Genes: WP_092614573.1 or WP_092615523.1

54. 3-hydroxyacyl-CoA dehydrogenase (3-oxododecanoyl-CoA), EC 1.1.1.35
   (S)-3-Hydroxydodecanoyl-CoA + NAD+ -> 3-Oxododecanoyl-CoA + H+ + NADH  (cytosol)
   Genes: WP_092617692.1 or WP_092618068.1

55. 3-hydroxyacyl-CoA dehydrogenase (3-oxooctadecanoyl-CoA), peroxisomal, EC 1.1.1.35
   3-Oxooctadecanoyl-CoA + H+ + NADH <-> (S)-3-Hydroxyoctadecanoyl-CoA + NAD+  (cytosol)
   Genes: WP_092614573.1 or WP_092615523.1

56. 3-hydroxyacyl-CoA dehydrogenase (3-oxooctadecanoyl-CoA), EC 1.1.1.35
   (S)-3-Hydroxyoctadecanoyl-CoA + NAD+ -> 3-Oxooctadecanoyl-CoA + H+ + NADH  (cytosol)
   Genes: WP_092617692.1